Pyrroloquinoline quinone biosynthesis in Thauera aminoaromatica

Class: Cofactor biosynthesis. Proteins placed by automatic annotation (unreviewed entries).

Member: PqqA peptide cyclase (EC 1.21.98.4). Genes: pqqE (Tmz1t_2836, C4KAK9)
  [PQQ precursor protein] + S-adenosyl-L-methionine = E-Y cross-linked-[PQQ precursor protein] + 5'-deoxyadenosine + L-methionine + H(+) [RHEA:56836]
Other members. Genes: Tmz1t_2834 (C4KAK7)
